A KEGG organism pathway
Organism: Candidatus Kinetoplastidibacterium desouzai (Prokaryotes > Bacteria > Betaproteobacteria > Kinetoplastidibacterium)
The steps and any description are KEGG's general ones. This genome's genes are matched to them by orthology.

Reactions
L-Glutamine => Ammonia + L-Glutamate. L-Glutamine + H2O <=> L-Glutamate + Ammonia (R00256, EC 6.3.5.5). Catalysed by carbamoyl-phosphate synthase large subunit: CDSE_0367; carbamoyl-phosphate synthase small subunit: CDSE_0366.
L-Glutamine => Carbamoyl phosphate. 2 ATP + L-Glutamine + HCO3- + H2O <=> 2 ADP + Orthophosphate + L-Glutamate + Carbamoyl phosphate (R00575, EC 6.3.5.5). Catalysed by carbamoyl-phosphate synthase large subunit: CDSE_0367; carbamoyl-phosphate synthase small subunit: CDSE_0366.
L-Glutamine => D-Glucosamine 6-phosphate. L-Glutamine + D-Fructose 6-phosphate <=> L-Glutamate + D-Glucosamine 6-phosphate (R00768, EC 2.6.1.16). Catalysed by glutamine---fructose-6-phosphate transaminase (isomerizing): CDSE_0249.
L-Glutamine => 5-Phosphoribosylamine. 5-Phosphoribosylamine + Diphosphate + L-Glutamate <=> L-Glutamine + 5-Phospho-alpha-D-ribose 1-diphosphate + H2O (R01072, EC 2.4.2.14). Catalysed by amidophosphoribosyltransferase: CDSE_0565.
L-Aspartate => N6-(1,2-Dicarboxyethyl)-AMP. GTP + IMP + L-Aspartate <=> GDP + Orthophosphate + N6-(1,2-Dicarboxyethyl)-AMP (R01135, EC 6.3.4.4). Catalysed by adenylosuccinate synthase: CDSE_0644.
N6-(1,2-Dicarboxyethyl)-AMP => Fumarate. N6-(1,2-Dicarboxyethyl)-AMP <=> Fumarate + AMP (R01083, EC 4.3.2.2). Catalysed by adenylosuccinate lyase: CDSE_0618.
L-Aspartate => N-Carbamoyl-L-aspartate. Carbamoyl phosphate + L-Aspartate <=> Orthophosphate + N-Carbamoyl-L-aspartate (R01397, EC 2.1.3.2). Catalysed by aspartate carbamoyltransferase catalytic subunit: CDSE_0440.

Compounds on the reference map, across all species
Ammonia; Pyruvate; L-Glutamate; 2-Oxoglutarate; Oxaloacetate; L-Alanine; Succinate; L-Aspartate; L-Glutamine; Fumarate; L-Asparagine; Citrate; Carbamoyl phosphate; Succinate semialdehyde; 4-Aminobutanoate; D-Glucosamine 6-phosphate; D-Aspartate; N-Carbamoyl-L-aspartate; 2-Oxoglutaramate; N-Acetyl-L-aspartate; 2-Oxosuccinamate; 5-Phosphoribosylamine; N-(L-Arginino)succinate; N6-(1,2-Dicarboxyethyl)-AMP; (S)-1-Pyrroline-5-carboxylate; N-Acetylaspartylglutamate; beta-Citryl-L-glutamate; N-Acetylaspartylglutamylglutamate

The pathway described above: Alanine, aspartate and glutamate metabolism - Candidatus Kinetoplastidibacterium desouzai
KEGG pathway kde00250
Class: Metabolism > Amino acid metabolism

Related pathways
Glycolysis / Gluconeogenesis; Citrate cycle (TCA cycle); Arginine biosynthesis; Purine metabolism; Pyrimidine metabolism; Glycine, serine and threonine metabolism; Monobactam biosynthesis; Lysine biosynthesis; Histidine metabolism; D-Amino acid metabolism; Glutathione metabolism; Amino sugar and nucleotide sugar metabolism; Pyruvate metabolism; Glyoxylate and dicarboxylate metabolism; C5-Branched dibasic acid metabolism; Nicotinate and nicotinamide metabolism; Pantothenate and CoA biosynthesis; Porphyrin metabolism
